A KEGG organism pathway
Organism: Mucilaginibacter ginsenosidivorans (Prokaryotes > Bacteria > Bacteroidota > Mucilaginibacter)
Projected from a reference pathway through KEGG orthologs, so not all of it need apply to this organism.

[Reactions]
Succinate semialdehyde => Succinate. Succinate semialdehyde + NAD+ + H2O <=> Succinate + NADH + H+ (R00713, EC 1.2.1.16). Catalysed by succinate-semialdehyde dehydrogenase / glutarate-semialdehyde dehydrogenase: FRZ54_18270.
Succinate semialdehyde => Succinate. Succinate semialdehyde + NADP+ + H2O <=> Succinate + NADPH + H+ (R00714, EC 1.2.1.16, 1.2.1.79). Catalysed by succinate-semialdehyde dehydrogenase / glutarate-semialdehyde dehydrogenase: FRZ54_18270.
L-Glutamate <=> Ammonia + 2-Oxoglutarate. L-Glutamate + NAD+ + H2O <=> 2-Oxoglutarate + Ammonia + NADH + H+ (R00243, EC 1.4.1.3). Catalysed by glutamate dehydrogenase (NAD(P)+): FRZ54_15855.
L-Glutamate <=> Ammonia + 2-Oxoglutarate. L-Glutamate + NADP+ + H2O <=> 2-Oxoglutarate + Ammonia + NADPH + H+ (R00248, EC 1.4.1.13, 1.4.1.3). Catalysed by glutamate dehydrogenase (NAD(P)+): FRZ54_15855; glutamate synthase (NADPH) large chain: gltB (FRZ54_13740); glutamate synthase (NADPH) small chain: FRZ54_13745.
L-Glutamine + 2-Oxoglutarate => L-Glutamate. 2 L-Glutamate + NADP+ <=> L-Glutamine + 2-Oxoglutarate + NADPH + H+ (R00114, EC 1.4.1.13). Catalysed by glutamate synthase (NADPH) large chain: gltB; glutamate synthase (NADPH) small chain: FRZ54_13745.
L-Glutamate => L-Glutamine. ATP + L-Glutamate + Ammonia <=> ADP + Orthophosphate + L-Glutamine (R00253, EC 6.3.1.2). Catalysed by glutamine synthetase: FRZ54_16050, FRZ54_18030, FRZ54_18045.
L-Glutamine => Ammonia + L-Glutamate. L-Glutamine + H2O <=> L-Glutamate + Ammonia (R00256, EC 3.5.1.2, 6.3.5.5). Catalysed by carbamoyl-phosphate synthase large subunit: carB (FRZ54_02575); carbamoyl-phosphate synthase small subunit: carA (FRZ54_22805); phosphoribosylformylglycinamidine synthase subunit PurQ / glutaminase: purQ (FRZ54_00495).
L-Glutamine => Carbamoyl phosphate. 2 ATP + L-Glutamine + HCO3- + H2O <=> 2 ADP + Orthophosphate + L-Glutamate + Carbamoyl phosphate (R00575, EC 6.3.5.5). Catalysed by carbamoyl-phosphate synthase large subunit: carB; carbamoyl-phosphate synthase small subunit: carA.
2-Oxoglutaramate => 2-Oxoglutarate. 2-Oxoglutaramate + H2O <=> 2-Oxoglutarate + Ammonia (R00269, EC 3.5.1.3). Catalysed by omega-amidase: FRZ54_18885.
L-Glutamine => D-Glucosamine 6-phosphate. L-Glutamine + D-Fructose 6-phosphate <=> L-Glutamate + D-Glucosamine 6-phosphate (R00768, EC 2.6.1.16). Catalysed by glutamine---fructose-6-phosphate transaminase (isomerizing): glmS (FRZ54_02610).
L-Glutamine => 5-Phosphoribosylamine. 5-Phosphoribosylamine + Diphosphate + L-Glutamate <=> L-Glutamine + 5-Phospho-alpha-D-ribose 1-diphosphate + H2O (R01072, EC 2.4.2.14). Catalysed by amidophosphoribosyltransferase: FRZ54_21350.
(S)-1-Pyrroline-5-carboxylate <=> L-Glutamate. (S)-1-Pyrroline-5-carboxylate + NAD+ + 2 H2O <=> L-Glutamate + NADH + H+ (R00707, EC 1.2.1.88). Catalysed by 1-pyrroline-5-carboxylate dehydrogenase: pruA (FRZ54_22970).
(S)-1-Pyrroline-5-carboxylate <=> L-Glutamate. (S)-1-Pyrroline-5-carboxylate + NADP+ + 2 H2O <=> L-Glutamate + NADPH + H+ (R00708, EC 1.2.1.88). Catalysed by 1-pyrroline-5-carboxylate dehydrogenase: pruA.
Pyruvate => L-Alanine. L-Alanine + NAD+ + H2O <=> Pyruvate + Ammonia + NADH + H+ (R00396, EC 1.4.1.1). Catalysed by alanine dehydrogenase: FRZ54_08355.
2-Oxosuccinamate => Oxaloacetate. 2-Oxosuccinamate + H2O <=> Oxaloacetate + Ammonia (R00348, EC 3.5.1.3). Catalysed by omega-amidase: FRZ54_18885.
L-Aspartate <=> Oxaloacetate. L-Aspartate + 2-Oxoglutarate <=> Oxaloacetate + L-Glutamate (R00355, EC 2.6.1.1). Catalysed by aspartate aminotransferase: FRZ54_01075, FRZ54_14495, FRZ54_19070.
L-Aspartate => Oxaloacetate. L-Aspartate + H2O + Oxygen <=> Oxaloacetate + Ammonia + Hydrogen peroxide (R00357, EC 1.4.3.16). Catalysed by L-aspartate oxidase: nadB (FRZ54_03535).
L-Asparagine => L-Aspartate. L-Asparagine + H2O <=> L-Aspartate + Ammonia (R00485, EC 3.5.1.1). Catalysed by L-asparaginase: FRZ54_08435; L-asparaginase / beta-aspartyl-peptidase: FRZ54_04130.
L-Aspartate <=> L-Asparagine. ATP + L-Aspartate + L-Glutamine + H2O <=> AMP + Diphosphate + L-Asparagine + L-Glutamate (R00578, EC 6.3.5.4). Catalysed by asparagine synthase (glutamine-hydrolysing): FRZ54_05280, asnB (FRZ54_05340), asnB (FRZ54_08120), FRZ54_14680.
L-Aspartate => N6-(1,2-Dicarboxyethyl)-AMP. GTP + IMP + L-Aspartate <=> GDP + Orthophosphate + N6-(1,2-Dicarboxyethyl)-AMP (R01135, EC 6.3.4.4). Catalysed by adenylosuccinate synthase: FRZ54_03800, FRZ54_21255.
N6-(1,2-Dicarboxyethyl)-AMP => Fumarate. N6-(1,2-Dicarboxyethyl)-AMP <=> Fumarate + AMP (R01083, EC 4.3.2.2). Catalysed by adenylosuccinate lyase: purB (FRZ54_18615).
L-Aspartate => N-Carbamoyl-L-aspartate. Carbamoyl phosphate + L-Aspartate <=> Orthophosphate + N-Carbamoyl-L-aspartate (R01397, EC 2.1.3.2). Catalysed by aspartate carbamoyltransferase catalytic subunit: FRZ54_14190.
L-Aspartate => N-(L-Arginino)succinate. ATP + L-Citrulline + L-Aspartate <=> AMP + Diphosphate + N-(L-Arginino)succinate (R01954, EC 6.3.4.5). Catalysed by argininosuccinate synthase: argG (FRZ54_18455).
N-(L-Arginino)succinate => Fumarate. N-(L-Arginino)succinate <=> Fumarate + L-Arginine (R01086, EC 4.3.2.1). Catalysed by argininosuccinate lyase: argH (FRZ54_13260).

The pathway described above: Alanine, aspartate and glutamate metabolism - Mucilaginibacter ginsenosidivorans
KEGG pathway mgin00250
Class: Metabolism > Amino acid metabolism
